Purine metabolism in Corynebacterium pollutisoli VDS
Subsystem of EMBL GEMs Corynebacterium pollutisoli VDS, a genome-scale metabolic model of Corynebacterium pollutisoli VDS. It holds 3 reactions and 1 gene.
The model file names no subsystems; reactions are grouped by the subsystem or pathway that their identifiers have in BiGG, VMH, KEGG or MetaCyc, so a group may be only a fragment of its pathway.

1. Deoxyadenosine kinase, EC 2.7.1.76
   ATP + Deoxyadenosine => ADP + DAMP + H+  (cytosol)

2. Deoxyguanosine kinase, EC 2.7.1.113, 2.7.1.145, 2.7.1.74
   ATP + Deoxyguanosine => ADP + DGMP + H+  (cytosol)

3. Nucleoside diphosphate kinase  ATPIDP, EC 2.7.4.6
   ATP + IDP => ADP + ITP  (cytosol)
   Genes: WP_085548355.1